Vesicle trafficking > Golgi-ER retrograde trafficking > vesicle tethering > COG tethering complex > component COG4
Glycine max, MapMan bin assignment (PLAZA 5.0)

Identifier: 22.2.3.1.4
Parent bin: Vesicle trafficking > Golgi-ER retrograde trafficking > vesicle tethering > COG tethering complex

Genes assigned to this bin (2):
- Glyma.03G261100
- LOC100808943 (conserved oligomeric Golgi complex subunit 4)
